Atorvastatin ADME

Organism: Xenopus tropicalis
Source: Reactome R-XTR-9754706; GO: xenobiotic metabolic process (GO:0006805)

Inferred computationally, by protein orthology, from the curated human pathway; names of forms and residue numbers follow that pathway's proteins.

Part of: Drug ADME

Evidence (PubMed): 19785645, 15660968, 12949632, 14531725, 11693468, 20678686

Steps, following the curated links (steps without a link are placed after those that make their inputs):

(1) PON1,3 hydrolyse ATVL to ATV
Equation: H2O + ATVL -> ATV + H+
Location: cytosol
Catalysed by: PON1,3:2xCa2+ dimers [endoplasmic reticulum membrane], acyl-L-homoserine-lactone lactonohydrolase activity (EC 3.1.1.81)
Where:
  ATVL = atorvastatin lactone [Guide to Pharmacology:2957]
  ATV = atorvastatin [Guide to Pharmacology:2949]
  PON1,3:2xCa2+ dimers = any of PON1:2xCa2+ dimer, PON3:2xCa2+ dimer
  PON1:2xCa2+ dimer = complex of 4 Ca2+, 2 PON1 (pon2)
  PON3:2xCa2+ dimer = complex of 4 Ca2+, 2 PON3 (pon2)
Evidence (PubMed): 9414488, 21852972

(2) SLCO1B1,1B3,2B1-3 transport ATV from extracelluar region to cytosol
Equation: ATV [extracellular region] -> ATV [cytosol]
Catalysed by: SLCO1B1,1B3,2B1-3 [plasma membrane], secondary active transmembrane transporter activity
Where:
  SLCO1B1,1B3,2B1-3 = any of slco1b3(1-691), SLCO2B1-3
Evidence (PubMed): 23531488, 21278621, 19785645, 33805706, 24799396, 10601278
Next: step 3, step 4, step 5
Leads on, in another pathway, to: HMGCR dimer binds statins (in Lanosterol biosynthesis)

(3) MRPs transport ATV and its metabolites into bile
Equation: ATVs [cytosol] -> ATVs [extracellular region]
Catalysed by: ABCC2 [plasma membrane], ABC-type xenobiotic transporter activity (EC 7.6.2.2)
Where:
  ATVs = any of 2-OH-ATVL, 4-OH-ATVL, ATV, ATVL
  2-OH-ATVL = 2-hydroxyatorvastatin lactone
  4-OH-ATVL = 4-hydroxyatorvastatin lactone
Evidence (PubMed): 15497697, 23562342

(4) CYP3A4 monooxygenates ATV to 4-OH-ATV
Equation: ATV + H+ + O2 + NADPH -> 4-OH-ATV + H2O + NADP+
Location: cytosol
Catalysed by: Homologues of CYP3A4 [endoplasmic reticulum membrane], monooxygenase activity
Where:
  4-OH-ATV = p-hydroxyatorvastatin [Guide to Pharmacology:7359]
  Homologues of CYP3A4 = any of CYP3A4, CYP3A4 (cyp3a5), CYP3A4 (cyp3a4.2)
Evidence (PubMed): 15801541, 18720283

(5) CYP3A4 monooxygenates ATV to 2-OH-ATV
Equation: ATV + H+ + O2 + NADPH -> H2O + NADP+ + 2-OH-ATV
Location: cytosol
Catalysed by: Homologues of CYP3A4 [endoplasmic reticulum membrane], monooxygenase activity
Where:
  2-OH-ATV = o-hydroxyatorvastatin [Guide to Pharmacology:6705]
Evidence (PubMed): 15801541, 18720283

(6) CYP3A4 monooxygenates ATVL to 2-OH-ATVL
Equation: H+ + ATVL + O2 + NADPH -> H2O + 2-OH-ATVL + NADP+
Location: cytosol
Catalysed by: Homologues of CYP3A4 [endoplasmic reticulum membrane], monooxygenase activity
Evidence (PubMed): 34045219, 15801541, 18720283, 11038166

(7) CYP3A4 monooxygenates ATVL to 4-OH-ATVL
Equation: H+ + ATVL + O2 + NADPH -> H2O + 4-OH-ATVL + NADP+
Location: cytosol
Catalysed by: Homologues of CYP3A4 [endoplasmic reticulum membrane], monooxygenase activity
Evidence (PubMed): 34045219, 15801541, 18720283, 11038166

Genes (7): abcc2, cyp3a4, cyp3a4.2, cyp3a5, pon2, slco1b3, slco2b1